Lipoic acid metabolism - Kitasatospora hibisci
KEGG pathway knb00785
Organism: Kitasatospora hibisci (Prokaryotes > Bacteria > Actinomycetota > Kitasatospora)
Projected from a reference pathway through KEGG orthologs, so not all of it need apply to this organism.
Only part of this genome's gene assignments is listed here.
Class: Metabolism > Metabolism of cofactors and vitamins

[Lipoic acid biosynthesis, plants and bacteria, octanoyl-ACP => dihydrolipoyl-E2/H (module M00881, complete in this genome)]
(1) Octanoyl-[acp] => [Lipoyl-carrier protein E2]-N6-octanoyl-L-lysine. Octanoyl-[acp] + Lipoyl-carrier protein E2 <=> [Lipoyl-carrier protein E2]-N6-octanoyl-L-lysine + Acyl-carrier protein (R12427, EC 2.3.1.181). Catalysed by lipoyl(octanoyl) transferase: lipB (ACF9IK_25705).
(2) [Lipoyl-carrier protein E2]-N6-octanoyl-L-lysine => Enzyme N6-(dihydrolipoyl)lysine. [Lipoyl-carrier protein E2]-N6-octanoyl-L-lysine + [Fe-S] cluster scaffold protein carrying a [4Fe-4S]2+ cluster + 2 S-Adenosyl-L-methionine + 2 Reduced [2Fe-2S] ferredoxin + 8 H+ <=> Enzyme N6-(dihydrolipoyl)lysine + [Fe-S] cluster scaffold protein + 2 Hydrogen sulfide + 4 Fe2+ + 2 L-Methionine + 2 5'-Deoxyadenosine + 2 Oxidized [2Fe-2S] ferredoxin (R12423, EC 2.8.1.8). Catalysed by lipoyl synthase: lipA (ACF9IK_25700).
(3) From the substrate of step 1: Octanoyl-[acp] => [Glycine cleavage system H]-N6-octanoyl-L-lysine. Octanoyl-[acp] + Glycine cleavage system H <=> [Glycine cleavage system H]-N6-octanoyl-L-lysine + Acyl-carrier protein (R12428, EC 2.3.1.181). Catalysed by lipoyl(octanoyl) transferase: lipB.
(4) [Glycine cleavage system H]-N6-octanoyl-L-lysine => Dihydrolipoylprotein. [Glycine cleavage system H]-N6-octanoyl-L-lysine + [Fe-S] cluster scaffold protein carrying a [4Fe-4S]2+ cluster + 2 S-Adenosyl-L-methionine + 2 Reduced [2Fe-2S] ferredoxin + 8 H+ <=> Dihydrolipoylprotein + [Fe-S] cluster scaffold protein + 2 Hydrogen sulfide + 4 Fe2+ + 2 L-Methionine + 2 5'-Deoxyadenosine + 2 Oxidized [2Fe-2S] ferredoxin (R12424, EC 2.8.1.8). Catalysed by lipoyl synthase: lipA.

[Glycine cleavage system (module M00621, complete in this genome)]
(1) Glycine + Lipoylprotein <=> [Protein]-S8-aminomethyldihydrolipoyllysine + CO2 (R03425, EC 1.4.4.2). Catalysed by glycine cleavage system P protein (glycine dehydrogenase): gcvP (ACF9IK_06095).
(2) [Protein]-S8-aminomethyldihydrolipoyllysine + Tetrahydrofolate <=> Dihydrolipoylprotein + 5,10-Methylenetetrahydrofolate + Ammonia (R04125, EC 2.1.2.10). Catalysed by glycine cleavage system T protein (aminomethyltransferase): gcvT (ACF9IK_12580).
(3) Dihydrolipoylprotein <=> Lipoylprotein. Dihydrolipoylprotein + NAD+ <=> Lipoylprotein + NADH + H+ (R03815, EC 1.8.1.4). Catalysed by dihydrolipoyl dehydrogenase: lpdA (ACF9IK_25760), lpdA (ACF9IK_34325).
(4) From the substrate of step 2: Glycine + Tetrahydrofolate => Ammonia + 5,10-Methylenetetrahydrofolate. Glycine + Tetrahydrofolate + NAD+ <=> 5,10-Methylenetetrahydrofolate + Ammonia + CO2 + NADH + H+ (R01221, EC 1.4.1.27). Catalysed by glycine cleavage system P protein (glycine dehydrogenase): gcvP; dihydrolipoyl dehydrogenase: lpdA; glycine cleavage system T protein (aminomethyltransferase): gcvT; glycine cleavage system H protein: gcvH (ACF9IK_12585), gcvH (ACF9IK_20970).

[Further reactions]
- Pyruvate + Thiamin diphosphate => 2-(alpha-Hydroxyethyl)thiamine diphosphate. Pyruvate + Thiamin diphosphate <=> 2-(alpha-Hydroxyethyl)thiamine diphosphate + CO2 (R00014, EC 1.2.4.1). Catalysed by pyruvate dehydrogenase E1 component subunit alpha: pdhA (ACF9IK_35785); pyruvate dehydrogenase E1 component: aceE (ACF9IK_24950).
- 2-(alpha-Hydroxyethyl)thiamine diphosphate + Enzyme N6-(lipoyl)lysine <=> [Dihydrolipoyllysine-residue acetyltransferase] S-acetyldihydrolipoyllysine + Thiamin diphosphate (R03270, EC 1.2.4.1). Catalysed by pyruvate dehydrogenase E1 component subunit alpha: pdhA; pyruvate dehydrogenase E1 component: aceE.
- Enzyme N6-(dihydrolipoyl)lysine <=> Enzyme N6-(lipoyl)lysine. Enzyme N6-(dihydrolipoyl)lysine + NAD+ <=> Enzyme N6-(lipoyl)lysine + NADH + H+ (R07618, EC 1.8.1.4). Catalysed by dihydrolipoyl dehydrogenase: lpdA.
- Links Enzyme N6-(dihydrolipoyl)lysine + 2-Methylpropanoyl-CoA and [Dihydrolipoyllysine-residue (2-methylpropanoyl)transferase] S-(2-methylpropanoyl)dihydrolipoyllysine. 2-Methylpropanoyl-CoA + Enzyme N6-(dihydrolipoyl)lysine <=> CoA + [Dihydrolipoyllysine-residue (2-methylpropanoyl)transferase] S-(2-methylpropanoyl)dihydrolipoyllysine (R02662, EC 2.3.1.168). Catalysed by 2-oxoisovalerate dehydrogenase E2 component (dihydrolipoyl transacylase): ACF9IK_17395.
- Links Enzyme N6-(dihydrolipoyl)lysine + (S)-2-Methylbutanoyl-CoA and [Dihydrolipoyllysine-residue (2-methylpropanoyl)transferase] S-(2-methylbutanoyl)dihydrolipoyllysine. (S)-2-Methylbutanoyl-CoA + Enzyme N6-(dihydrolipoyl)lysine <=> CoA + [Dihydrolipoyllysine-residue (2-methylpropanoyl)transferase] S-(2-methylbutanoyl)dihydrolipoyllysine (R03174, EC 2.3.1.168). Catalysed by 2-oxoisovalerate dehydrogenase E2 component (dihydrolipoyl transacylase): ACF9IK_17395.
- Links Enzyme N6-(dihydrolipoyl)lysine + 3-Methylbutanoyl-CoA and [Dihydrolipoyllysine-residue (2-methylpropanoyl)transferase] S-(3-methylbutanoyl)dihydrolipoyllysine. 3-Methylbutanoyl-CoA + Enzyme N6-(dihydrolipoyl)lysine <=> CoA + [Dihydrolipoyllysine-residue (2-methylpropanoyl)transferase] S-(3-methylbutanoyl)dihydrolipoyllysine (R04097, EC 2.3.1.168). Catalysed by 2-oxoisovalerate dehydrogenase E2 component (dihydrolipoyl transacylase): ACF9IK_17395.
- Links Thiamin diphosphate + 3-Methyl-2-oxobutanoic acid and 2-Methyl-1-hydroxypropyl-ThPP. 3-Methyl-2-oxobutanoic acid + Thiamin diphosphate <=> 2-Methyl-1-hydroxypropyl-ThPP + CO2 (R07599, EC 1.2.4.4). Catalysed by 2-oxoisovalerate dehydrogenase E1 component subunit alpha: pdhA (ACF9IK_17405), pdhA (ACF9IK_17895).
- Links 2-Methyl-1-hydroxypropyl-ThPP + Enzyme N6-(lipoyl)lysine and Thiamin diphosphate + [Dihydrolipoyllysine-residue (2-methylpropanoyl)transferase] S-(2-methylpropanoyl)dihydrolipoyllysine. 2-Methyl-1-hydroxypropyl-ThPP + Enzyme N6-(lipoyl)lysine <=> [Dihydrolipoyllysine-residue (2-methylpropanoyl)transferase] S-(2-methylpropanoyl)dihydrolipoyllysine + Thiamin diphosphate (R07600, EC 1.2.4.4). Catalysed by 2-oxoisovalerate dehydrogenase E1 component subunit alpha: pdhA.
- Links Thiamin diphosphate + 4-Methyl-2-oxopentanoate and 3-Methyl-1-hydroxybutyl-ThPP. 4-Methyl-2-oxopentanoate + Thiamin diphosphate <=> 3-Methyl-1-hydroxybutyl-ThPP + CO2 (R07601, EC 1.2.4.4). Catalysed by 2-oxoisovalerate dehydrogenase E1 component subunit alpha: pdhA.
- Links 3-Methyl-1-hydroxybutyl-ThPP + Enzyme N6-(lipoyl)lysine and Thiamin diphosphate + [Dihydrolipoyllysine-residue (2-methylpropanoyl)transferase] S-(3-methylbutanoyl)dihydrolipoyllysine. 3-Methyl-1-hydroxybutyl-ThPP + Enzyme N6-(lipoyl)lysine <=> [Dihydrolipoyllysine-residue (2-methylpropanoyl)transferase] S-(3-methylbutanoyl)dihydrolipoyllysine + Thiamin diphosphate (R07602, EC 1.2.4.4). Catalysed by 2-oxoisovalerate dehydrogenase E1 component subunit alpha: pdhA.
- Links Thiamin diphosphate + (S)-3-Methyl-2-oxopentanoic acid and 2-Methyl-1-hydroxybutyl-ThPP. (S)-3-Methyl-2-oxopentanoic acid + Thiamin diphosphate <=> 2-Methyl-1-hydroxybutyl-ThPP + CO2 (R07603, EC 1.2.4.4). Catalysed by 2-oxoisovalerate dehydrogenase E1 component subunit alpha: pdhA.
- Links 2-Methyl-1-hydroxybutyl-ThPP + Enzyme N6-(lipoyl)lysine and Thiamin diphosphate + [Dihydrolipoyllysine-residue (2-methylpropanoyl)transferase] S-(2-methylbutanoyl)dihydrolipoyllysine. 2-Methyl-1-hydroxybutyl-ThPP + Enzyme N6-(lipoyl)lysine <=> [Dihydrolipoyllysine-residue (2-methylpropanoyl)transferase] S-(2-methylbutanoyl)dihydrolipoyllysine + Thiamin diphosphate (R07604, EC 1.2.4.4). Catalysed by 2-oxoisovalerate dehydrogenase E1 component subunit alpha: pdhA.

[Modules complete in this genome]
- Glycine cleavage system (M00621)
- Lipoic acid biosynthesis, plants and bacteria, octanoyl-ACP => dihydrolipoyl-E2/H (M00881)
